Organism: Macaca mulatta
Source: TargetScanHuman 8.0
Method: default predictions from seed matches in 3' UTRs; a lower score predicts stronger repression; sites lie in this species' sequence aligned to the human 3' UTR, and genes are matched by the human symbol

Cumulative weighted context++ score -0.4 or lower (73):
- ABCB8 (ATP binding cassette subfamily B member 8)
- ADAMTS10 (ADAM metallopeptidase with thrombospondin type 1 motif 10)
- AMMECR1L (AMMECR1 like)
- ANTKMT (adenine nucleotide translocase lysine methyltransferase)
- ARHGAP19-SLIT1
- ARK2C (arkadia (RNF111) C-terminal like ring finger ubiquitin ligase 2C)
- ATG2B (autophagy related 2B)
- BBC3 (BCL2 binding component 3)
- BMERB1 (bMERB domain containing 1)
- C1orf95
- CBX6 (chromobox 6)
- CPLX3 (complexin 3)
- CYP46A1 (cytochrome P450 family 46 subfamily A member 1)
- DDR1 (discoidin domain receptor tyrosine kinase 1)
- DIRAS1 (DIRAS family GTPase 1)
- DYRK1B (dual specificity tyrosine phosphorylation regulated kinase 1B)
- ECHDC1 (ethylmalonyl-CoA decarboxylase 1)
- EPN1 (epsin 1)
- FBRS (fibrosin)
- GAB2 (GRB2 associated binding protein 2)
- GDPD5 (glycerophosphodiester phosphodiesterase domain containing 5)
- GMPR (guanosine monophosphate reductase)
- HEYL (hes related family bHLH transcription factor with YRPW motif like)
- HIPK1 (homeodomain interacting protein kinase 1)
- HM13 (histocompatibility minor 13)
- HMGA1 (high mobility group AT-hook 1)
- INPP5K (inositol polyphosphate-5-phosphatase K)
- IPO11 (importin 11)
- ISCA2 (iron-sulfur cluster assembly 2)
- KAZALD1 (Kazal type serine peptidase inhibitor domain 1)
- KCTD15 (potassium channel tetramerization domain containing 15)
- KMT2B (lysine methyltransferase 2B)
- LARGE
- LDLRAP1 (low density lipoprotein receptor adaptor protein 1)
- LIMD2 (LIM domain containing 2)
- LYPLA2 (lysophospholipase 2)
- MACF1 (microtubule actin crosslinking factor 1)
- MEX3A (mex-3 RNA binding family member A)
- NDUFB10 (NADH:ubiquinone oxidoreductase subunit B10)
- NGFR (nerve growth factor receptor)
- NPY4R (neuropeptide Y receptor Y4)
- NRG2 (neuregulin 2)
- NUMBL (NUMB like endocytic adaptor protein)
- PCDH1 (protocadherin 1)
- PHC2 (polyhomeotic homolog 2)
- POLL (DNA polymerase lambda)
- POU3F1 (POU class 3 homeobox 1)
- PPFIA3 (PTPRF interacting protein alpha 3)
- PPP2R5B (protein phosphatase 2 regulatory subunit B'beta)
- PRELP (proline and arginine rich end leucine rich repeat protein)
- RAB37 (RAB37, member RAS oncogene family)
- RABL6 (RAB, member RAS oncogene family like 6)
- RIMS4 (regulating synaptic membrane exocytosis 4)
- RPRD2 (regulation of nuclear pre-mRNA domain containing 2)
- SLC25A22 (solute carrier family 25 member 22)
- SLC30A3 (solute carrier family 30 member 3)
- SLC5A2 (solute carrier family 5 member 2)
- SLC75A1 (solute carrier family 75 member 1)
- SPNS2 (SPNS lysolipid transporter 2, sphingosine-1-phosphate)
- SRF (serum response factor)
- STOML1 (stomatin like 1)
- TFRC (transferrin receptor)
- TGFB1 (transforming growth factor beta 1)
- THRA (thyroid hormone receptor alpha)
- TMEM115 (transmembrane protein 115)
- TMEM135 (transmembrane protein 135)
- TMEM158 (transmembrane protein 158)
- TRNP1 (TMF1 regulated nuclear protein 1)
- TSFM (Ts translation elongation factor, mitochondrial)
- TTC9 (tetratricopeptide repeat domain 9)
- WNT9B (Wnt family member 9B)
- XKR7 (XK related 7)
- ZCCHC3 (zinc finger CCHC-type containing 3)

Score from -0.4 to -0.2 (56):
- AAK1 (AP2 associated kinase 1)
- ACTR1A (actin related protein 1A)
- ADGRL1 (adhesion G protein-coupled receptor L1)
- ATP8B2 (ATPase phospholipid transporting 8B2)
- ATXN7L3 (ataxin 7 like 3)
- BAHD1 (bromo adjacent homology domain containing 1)
- C16orf96
- CAD (carbamoyl-phosphate synthetase 2, aspartate transcarbamylase, and dihydroorotase)
- CADM3 (cell adhesion molecule 3)
- CAPN6 (calpain 6)
- CCAR2 (cell cycle and apoptosis regulator 2)
- CCDC120 (coiled-coil domain containing 120)
- CNNM4 (cyclin and CBS domain divalent metal cation transport mediator 4)
- CNR1 (cannabinoid receptor 1)
- CNTFR (ciliary neurotrophic factor receptor)
- DNAJB1 (DnaJ heat shock protein family (Hsp40) member B1)
- DYNLL2 (dynein light chain LC8-type 2)
- EMX1 (empty spiracles homeobox 1)
- FAM222B (family with sequence similarity 222 member B)
- FDX2 (ferredoxin 2)
- FKBP8 (FKBP prolyl isomerase 8)
- GDI1 (GDP dissociation inhibitor 1)
- GPC2 (glypican 2)
- JADE2 (jade family PHD finger 2)
- KCNA6 (potassium voltage-gated channel subfamily A member 6)
- KLHL30 (kelch like family member 30)
- LGI4 (leucine rich repeat LGI family member 4)
- LRFN1 (leucine rich repeat and fibronectin type III domain containing 1)
- LUZP1 (leucine zipper protein 1)
- LZIC (leucine zipper and CTNNBIP1 domain containing)
- MLLT3 (MLLT3 super elongation complex subunit)
- NRG1 (neuregulin 1)
- NYNRIN (NYN domain and retroviral integrase containing)
- ONECUT2 (one cut homeobox 2)
- PIK3C2B (phosphatidylinositol-4-phosphate 3-kinase catalytic subunit type 2 beta)
- PLEKHA2 (pleckstrin homology domain containing A2)
- PPM1N (protein phosphatase, Mg2+/Mn2+ dependent 1N (putative))
- PRRT2 (proline rich transmembrane protein 2)
- RAB4B (RAB4B, member RAS oncogene family)
- RAD51D (RAD51 paralog D)
- RNF5 (ring finger protein 5)
- SCNN1G (sodium channel epithelial 1 subunit gamma)
- SLC25A23 (solute carrier family 25 member 23)
- SLC29A4 (solute carrier family 29 member 4)
- SMG7 (SMG7 nonsense mediated mRNA decay factor)
- SRRM3 (serine/arginine repetitive matrix 3)
- STAT3 (signal transducer and activator of transcription 3)
- TAL1 (TAL bHLH transcription factor 1, erythroid differentiation factor)
- TMEM229B (transmembrane protein 229B)
- TRAM2 (translocation associated membrane protein 2)
- WASF2 (WASP family member 2)
- WDTC1 (WD and tetratricopeptide repeats 1)
- ZBTB7A (zinc finger and BTB domain containing 7A)
- ZC3H10 (zinc finger CCCH-type containing 10)
- ZC3H7B (zinc finger CCCH-type containing 7B)
- ZNF516 (zinc finger protein 516)

Score weaker than -0.2, or not scored (59):
SLC6A4, PTPN5, RNF19B, MSH5, STK16, CCDC9, NSD1, RTN2, CTIF, PLPPR5, NOVA2, TMEM134, CASTOR2, C6orf223, F10, ATP2A3, KCNK15, TAOK3, DBN1, FGFR1, DENND2B, SEMA4F, CNNM2, CD248, FOXP4,
TLN1, CALCOCO1, ATG2A, TRIM41, TRIP10, TRMU, KLHL26, SEC31B, MYO1A, ELMO2, SLC6A17, EIF4G1, PRKACA, GABRB1, VPS51, RSF1, UBE2J1, SND1, GAREM, YIF1A, VPS18, MORN4, ZBTB7B, LRCH4, MAGIX,
SETD7, DPF2, HIPK2, CLIP3, SPRY3, EHD2, TSPAN31, DLGAP3, GADD45GIP1

microRNA family: miR-296-5p (seed GGGCCCC)
Members: mml-miR-296-5p AGGGCCCCCCCUCAAUCCUGU
